RNA processing > RNA surveillance > exosome complex > associated co-factor activities > regulatory cofactor (RST1)
Zostera marina, MapMan bin assignment (PLAZA 5.0)

Identifier: 16.4.1.2.7
Parent bin: RNA processing > RNA surveillance > exosome complex > associated co-factor activities

Genes assigned to this bin (1):
- Zosma03g00640
